Fatty acid beta-oxidation in Chrysolophus pictus

Class: Lipid metabolism. Proteins placed by automatic annotation (unreviewed entries).

Member: carnitine O-palmitoyltransferase (EC 2.3.1.21). Genes: ENSCPIG00010002668.1 (A0A8C3L1Q6)
  (R)-carnitine + hexadecanoyl-CoA = O-hexadecanoyl-(R)-carnitine + CoA [RHEA:12661]
Member: enoyl-CoA hydratase (EC 4.2.1.17); long-chain-3-hydroxyacyl-CoA dehydrogenase (EC 1.1.1.211). Genes: ENSCPIG00010005589.1 (A0A8C3LA76)
  a (3S)-3-hydroxyacyl-CoA = a (2E)-enoyl-CoA + H2O [RHEA:16105]
  a 4-saturated-(3S)-3-hydroxyacyl-CoA = a (3E)-enoyl-CoA + H2O [RHEA:20724]
  (3S)-hydroxyhexadecanoyl-CoA + NAD(+) = 3-oxohexadecanoyl-CoA + NADH + H(+) [RHEA:31159]
  (3S)-hydroxydecanoyl-CoA + NAD(+) = 3-oxodecanoyl-CoA + NADH + H(+) [RHEA:31187]
  (3S)-hydroxyoctanoyl-CoA + NAD(+) = 3-oxooctanoyl-CoA + NADH + H(+) [RHEA:31195]
  (3S)-hydroxyhexadecanoyl-CoA = (2E)-hexadecenoyl-CoA + H2O [RHEA:31163]
  (3S)-3-hydroxydodecanoyl-CoA + NAD(+) = 3-oxododecanoyl-CoA + NADH + H(+) [RHEA:31179]
  (3S)-hydroxyoctanoyl-CoA = (2E)-octenoyl-CoA + H2O [RHEA:31199]
  (3S)-hydroxytetradecanoyl-CoA + NAD(+) = 3-oxotetradecanoyl-CoA + NADH + H(+) [RHEA:31167]
  (3S)-3-hydroxydodecanoyl-CoA = (2E)-dodecenoyl-CoA + H2O [RHEA:31075]
  a long-chain (3S)-3-hydroxy fatty acyl-CoA + NAD(+) = a long-chain 3-oxo-fatty acyl-CoA + NADH + H(+) [RHEA:52656]
  1'-[1,2-di-(9Z,12Z-octadecadienoyl)-sn-glycero-3-phospho]-3'-[1-(9Z,12Z-octadecadienoyl)-sn-glycero-3-phospho]-glycerol + (9Z,12Z)-octadecadienoyl-CoA = 1',3'-bis-[1,2-di-(9Z,12Z-octadecadienoyl)-sn-glycero-3-phospho]-glycerol + CoA [RHEA:43672]
  1'-[1,2-di-(9Z,12Z-octadecadienoyl)-sn-glycero-3-phospho]-3'-[1-(9Z,12Z-octadecadienoyl)-sn-glycero-3-phospho]-glycerol + (9Z)-octadecenoyl-CoA = 1'-[1,2-di-(9Z,12Z-octadecadienoyl)-sn-glycero-3-phospho]-3'-[1-(9Z,12Z-octadecadienoyl)-2-(9Z-octadecenoyl)-sn-glycero-3-phospho]-glycerol + CoA [RHEA:43676]
  1'-[1,2-di-(9Z,12Z-octadecadienoyl)-sn-glycero-3-phospho]-3'-[1-(9Z,12Z-octadecadienoyl)-sn-glycero-3-phospho]-glycerol + hexadecanoyl-CoA = 1'-[1,2-di-(9Z,12Z-octadecadienoyl)-sn-glycero-3-phospho]-3'-[1-(9Z,12Z-octadecadienoyl)-2-hexadecanoyl-sn-glycero-3-phospho]-glycerol + CoA [RHEA:43680]
Member: carnitine O-octanoyltransferase (EC 2.3.1.137). Genes: ENSCPIG00010004349.1 (A0A8C3L661)
  octanoyl-CoA + (R)-carnitine = O-octanoyl-(R)-carnitine + CoA [RHEA:17177]
  4,8-dimethylnonanoyl-CoA + (R)-carnitine = O-4,8-dimethylnonanoyl-(R)-carnitine + CoA [RHEA:44860]
Member: 3-hydroxyacyl-CoA dehydrogenase (EC 1.1.1.35); enoyl-CoA hydratase (EC 4.2.1.17); Delta(3)-Delta(2)-enoyl-CoA isomerase (EC 5.3.3.8). Genes: ENSCPIG00010013464.1 (A0A8C3M2I7)
  a (3S)-3-hydroxyacyl-CoA + NAD(+) = a 3-oxoacyl-CoA + NADH + H(+) [RHEA:22432]
  a 4-saturated-(3S)-3-hydroxyacyl-CoA = a (3E)-enoyl-CoA + H2O [RHEA:20724]
  a (3E)-enoyl-CoA = a 4-saturated (2E)-enoyl-CoA [RHEA:45228]
  a (3Z)-enoyl-CoA = a 4-saturated (2E)-enoyl-CoA [RHEA:45900]
  (3S)-hydroxyhexadecanoyl-CoA + NAD(+) = 3-oxohexadecanoyl-CoA + NADH + H(+) [RHEA:31159]
  (3S)-hydroxyhexanoyl-CoA = (2E)-hexenoyl-CoA + H2O [RHEA:30547]
  (3S)-hydroxydecanoyl-CoA = (2E)-decenoyl-CoA + H2O [RHEA:31191]
  (3S)-hydroxydecanoyl-CoA + NAD(+) = 3-oxodecanoyl-CoA + NADH + H(+) [RHEA:31187]
  (3E)-decenoyl-CoA = (2E)-decenoyl-CoA [RHEA:45752]
  (3E)-hexenoyl-CoA = (2E)-hexenoyl-CoA [RHEA:45736]
  (3S)-hydroxyhexadecanoyl-CoA = (2E)-hexadecenoyl-CoA + H2O [RHEA:31163]
  (3E,5Z)-tetradecadienoyl-CoA = (2E,5Z)-tetradecadienoyl-CoA [RHEA:47464]
  (3Z)-hexenoyl-CoA = (2E)-hexenoyl-CoA [RHEA:45748]
  (3E,5Z)-octadienoyl-CoA = (2E,5Z)-octadienoyl-CoA [RHEA:49932]
  (2E)-hexadecenedioyl-CoA + H2O = (3S)-hydroxyhexadecanedioyl-CoA [RHEA:40259]
  (2S,3S)-3-hydroxy-2-methylbutanoyl-CoA = (2E)-2-methylbut-2-enoyl-CoA + H2O [RHEA:31119]
  (3S)-hydroxyhexadecanedioyl-CoA + NAD(+) = 3-oxohexadecanedioyl-CoA + NADH + H(+) [RHEA:40267]
Other members. Genes: ENSCPIG00010006783.1 (A0A8C3LDC7)
